AGORA2 Enterococcus faecalis ERR1203928: Purine synthesis
Organism: Enterococcus faecalis ERR1203928
11 reactions and 13 genes.

1. adenylsuccinate lyase (ADSL1r), EC 4.3.2.2
   N6-(1,2-Dicarboxyethyl)-AMP ⇌ AMP + Fumarate  (cytosol)
   Genes: ERR1203928.contigs.RAST.CDS.2427

2. adenylosuccinate lyase (ADSL2r), EC 4.3.2.2
   (S)-2-[5-Amino-1-(5-phospho-D-ribosyl)imidazole-4-carboxamido]succinate ⇌ 5-Amino-1-(5-Phospho-D-ribosyl)imidazole-4-carboxamide + Fumarate  (cytosol)
   Genes: ERR1203928.contigs.RAST.CDS.2427

3. Phosphoribosylaminoimidazolecarboxamide Formyltransferase (AICART), EC 2.1.2.3
   10-Formyltetrahydrofolate + 5-Amino-1-(5-Phospho-D-ribosyl)imidazole-4-carboxamide ⇌ 5-Formamido-1-(5-phospho-D-ribosyl)imidazole-4-carboxamide + 5,6,7,8-Tetrahydrofolate  (cytosol)
   Genes: ERR1203928.contigs.RAST.CDS.2103 and ERR1203928.contigs.RAST.CDS.2103

4. IMP Cyclohydrolase (IMPC), EC 2.1.2.3, 3.5.4.10
   H2O + IMP ⇌ 5-Formamido-1-(5-phospho-D-ribosyl)imidazole-4-carboxamide  (cytosol)
   Genes: ERR1203928.contigs.RAST.CDS.2103 and ERR1203928.contigs.RAST.CDS.2103

5. Glutamine Phosphoribosyldiphosphate Amidotransferase (GLUPRT), EC 2.4.2.14
   L-glutamine + H2O + 5-Phospho-alpha-D-ribose 1-diphosphate → L-glutamate + Diphosphate + 5-Phospho-beta-D-ribosylamine  (cytosol)
   Genes: ERR1203928.contigs.RAST.CDS.2100

6. phosphoribosylglycinamide synthetase (PRAGS), EC 6.3.4.13
   ATP + Glycine + 5-Phospho-beta-D-ribosylamine → ADP + N1-(5-Phospho-D-ribosyl)glycinamide + H+ + phosphate  (cytosol)
   Genes: ERR1203928.contigs.RAST.CDS.2104

7. phosphoribosylglycinamide formyltransferase, irreversible (GARFTi), EC 2.1.2.2
   10-Formyltetrahydrofolate + N1-(5-Phospho-D-ribosyl)glycinamide → N2-Formyl-N1-(5-phospho-D-ribosyl)glycinamide + H+ + 5,6,7,8-Tetrahydrofolate  (cytosol)
   Genes: ERR1203928.contigs.RAST.CDS.2102

8. Phosphoribosylformylglycinamidine Synthase (PRFGS), EC 6.3.5.3
   ATP + N2-Formyl-N1-(5-phospho-D-ribosyl)glycinamide + L-glutamine + H2O → ADP + 2-(Formamido)-N1-(5-phospho-D-ribosyl)acetamidine + L-glutamate + H+ + phosphate  (cytosol)
   Genes: ERR1203928.contigs.RAST.CDS.2099 and ERR1203928.contigs.RAST.CDS.2098 and ERR1203928.contigs.RAST.CDS.2097

9. phosphoribosylaminoimidazole synthase (PRAIS), EC 6.3.3.1
   ATP + 2-(Formamido)-N1-(5-phospho-D-ribosyl)acetamidine → ADP + 5-amino-1-(5-phospho-D-ribosyl)imidazole + 2 H+ + phosphate  (cytosol)
   Genes: ERR1203928.contigs.RAST.CDS.2101

10. Phosphoribosylaminoimidazole carboxylase (AIRC4), EC 4.1.1.21
   5-amino-1-(5-phospho-D-ribosyl)imidazole + ATP + Bicarbonate → 5-amino-1-(5-phospho-D-ribosyl)imidazole-4-carboxylate + ADP + H+ + phosphate  (cytosol)
   Genes: ERR1203928.contigs.RAST.CDS.2094 and (ERR1203928.contigs.RAST.CDS.2095 or ERR1203928.contigs.RAST.CDS.2428)

11. phosphoribosylaminoimidazolesuccinocarboxamide synthase (PRASCSi), EC 6.3.2.6
   5-amino-1-(5-phospho-D-ribosyl)imidazole-4-carboxylate + L-aspartate + ATP → (S)-2-[5-Amino-1-(5-phospho-D-ribosyl)imidazole-4-carboxamido]succinate + ADP + H+ + phosphate  (cytosol)
   Genes: ERR1203928.contigs.RAST.CDS.2096

Genes: ERR1203928.contigs.RAST.CDS.2427, ERR1203928.contigs.RAST.CDS.2103, ERR1203928.contigs.RAST.CDS.2094, ERR1203928.contigs.RAST.CDS.2095, ERR1203928.contigs.RAST.CDS.2428, ERR1203928.contigs.RAST.CDS.2102, ERR1203928.contigs.RAST.CDS.2100, ERR1203928.contigs.RAST.CDS.2104, ERR1203928.contigs.RAST.CDS.2101, ERR1203928.contigs.RAST.CDS.2096, ERR1203928.contigs.RAST.CDS.2099, ERR1203928.contigs.RAST.CDS.2098, ERR1203928.contigs.RAST.CDS.2097